# Carbohydrate metabolism > plastidial glycolysis > triosephosphate isomerase

Organism: Cucumis sativus L.
Source: MapMan bin assignment (PLAZA 5.0)

Genes assigned to this bin (1):
- CsaV3_2G015690

Identifier: 3.12.3
Parent bin: Carbohydrate metabolism > plastidial glycolysis
